Thiamine metabolism - Thermococcus kodakarensis
KEGG pathway tko00730
Organism: Thermococcus kodakarensis (Prokaryotes > Archaea > Methanobacteriota > Thermococcus)
Derived from the reference map by orthology, which does not show that the pathway is active here.
Class: Metabolism > Metabolism of cofactors and vitamins

Thiamine biosynthesis, archaea, AIR (+ NAD+) => TMP/TPP (module M00896, complete in this genome)
1. Glycine + NAD+ => ADP-5-ethyl-4-methylthiazole-2-carboxylate. NAD+ + Glycine + Hydrogen sulfide <=> Nicotinamide + ADP-5-ethyl-4-methylthiazole-2-carboxylate + 3 H2O (R12026, EC 2.4.2.59). Catalysed by sulfide-dependent adenosine diphosphate thiazole synthase: TK0434.
2. ADP-5-ethyl-4-methylthiazole-2-carboxylate => 2-(2-Carboxy-4-methylthiazol-5-yl)ethyl phosphate. Reaction R10711. No gene is listed for this step.
3. New starting compound: Aminoimidazole ribotide => 4-Amino-2-methyl-5-(phosphooxymethyl)pyrimidine. Aminoimidazole ribotide + S-Adenosyl-L-methionine <=> 4-Amino-2-methyl-5-(phosphooxymethyl)pyrimidine + 5'-Deoxyadenosine + L-Methionine + Formate + CO (R03472, EC 4.1.99.17). Catalysed by phosphomethylpyrimidine synthase: TK0433.
4. 4-Amino-2-methyl-5-(phosphooxymethyl)pyrimidine => 4-Amino-5-hydroxymethyl-2-methylpyrimidine diphosphate. ATP + 4-Amino-2-methyl-5-(phosphooxymethyl)pyrimidine <=> ADP + 4-Amino-5-hydroxymethyl-2-methylpyrimidine diphosphate (R04509, EC 2.7.4.7). Catalysed by hydroxymethylpyrimidine kinase / phosphomethylpyrimidine kinase / thiamine-phosphate diphosphorylase: TK0435.
5. 4-Amino-5-hydroxymethyl-2-methylpyrimidine diphosphate + 2-(2-Carboxy-4-methylthiazol-5-yl)ethyl phosphate => Thiamin monophosphate. 4-Amino-5-hydroxymethyl-2-methylpyrimidine diphosphate + 2-(2-Carboxy-4-methylthiazol-5-yl)ethyl phosphate <=> Thiamin monophosphate + Diphosphate + CO2 (R10712, EC 2.5.1.3). Catalysed by hydroxymethylpyrimidine kinase / phosphomethylpyrimidine kinase / thiamine-phosphate diphosphorylase: TK0435.
6. Thiamin monophosphate => Thiamin diphosphate. ATP + Thiamin monophosphate <=> ADP + Thiamin diphosphate (R00617, EC 2.7.4.16). Catalysed by thiamine-monophosphate kinase: TK0890.

Thiamine salvage pathway, HMP/HET => TMP (module M00899, partly present)
1. 5-(2-Hydroxyethyl)-4-methylthiazole => 4-Methyl-5-(2-phosphooxyethyl)thiazole. Reaction R04448. No gene is listed for this step.
2. New starting compound: 4-Amino-5-hydroxymethyl-2-methylpyrimidine => 4-Amino-2-methyl-5-(phosphooxymethyl)pyrimidine. ATP + 4-Amino-5-hydroxymethyl-2-methylpyrimidine <=> ADP + 4-Amino-2-methyl-5-(phosphooxymethyl)pyrimidine (R03471, EC 2.7.1.49). Catalysed by hydroxymethylpyrimidine kinase / phosphomethylpyrimidine kinase / thiamine-phosphate diphosphorylase: TK0435.
3. 4-Amino-2-methyl-5-(phosphooxymethyl)pyrimidine => 4-Amino-5-hydroxymethyl-2-methylpyrimidine diphosphate. Reaction R04509 (TK0435), as in step 4 of module M00896.
4. 4-Amino-5-hydroxymethyl-2-methylpyrimidine diphosphate + 4-Methyl-5-(2-phosphooxyethyl)thiazole => Thiamin monophosphate. 4-Amino-5-hydroxymethyl-2-methylpyrimidine diphosphate + 4-Methyl-5-(2-phosphooxyethyl)thiazole <=> Diphosphate + Thiamin monophosphate (R03223, EC 2.5.1.3). Catalysed by hydroxymethylpyrimidine kinase / phosphomethylpyrimidine kinase / thiamine-phosphate diphosphorylase: TK0435.

Further reactions
- Adenylyl-[sulfur-carrier protein] => Thiocarboxy-[sulfur-carrier protein]. [Enzyme]-S-sulfanylcysteine + Adenylyl-[sulfur-carrier protein] + Reduced acceptor <=> AMP + Thiocarboxy-[sulfur-carrier protein] + [Enzyme]-cysteine + Acceptor (R07461, EC 2.8.1.4). Catalysed by tRNA uracil 4-sulfurtransferase: TK0366, TK0368.
- Thiamin diphosphate => Thiamin monophosphate. Thiamin diphosphate + H2O <=> Thiamin monophosphate + Orthophosphate (R00615, EC 3.6.1.15). Catalysed by nucleoside-triphosphatase: TK0557.
- Thiamin diphosphate => Thiamin triphosphate. Thiamin diphosphate + ADP <=> Thiamin triphosphate + AMP (R11319, EC 2.7.4.3). Catalysed by adenylate kinase: TK0812, TK1517, TK1430.

Modules complete in this genome
- Thiamine biosynthesis, archaea, AIR (+ NAD+) => TMP/TPP (M00896)
